Organism: Punica granatum
Source: MapMan bin assignment (PLAZA 5.0)

Genes assigned to this bin (1):
- PGR004G0030

MapMan bin: RNA processing > RNA 5'-end capping > mRNA capping enzyme
Identifier: 16.1.1
Parent bin: RNA processing > RNA 5'-end capping
